UDP-alpha-D-glucuronate biosynthesis in Acerihabitans arboris

Class: Nucleotide-sugar biosynthesis. Proteins placed by automatic annotation (unreviewed entries).

Sub-pathway: UDP-alpha-D-glucuronate from UDP-alpha-D-glucose
Step 1 of 1: UDP-glucose 6-dehydrogenase (EC 1.1.1.22). Genes: GRH90_06740 (A0A845SIJ6)
  UDP-alpha-D-glucose + 2 NAD(+) + H2O = UDP-alpha-D-glucuronate + 2 NADH + 3 H(+) [RHEA:23596]
